EMBL GEMs Cytophaga aurantiaca DSM 3654: Cofactor and Prosthetic Group Biosynthesis
Organism: Cytophaga aurantiaca DSM 3654
118 reactions and 104 genes.
The model file names no subsystems; reactions are grouped by the subsystem or pathway that their identifiers have in BiGG, VMH, KEGG or MetaCyc, so a group may be only a fragment of its pathway.

1. 4-amino-4-deoxychorismate synthase (ADCS), EC 2.6.1.85
   Chorismate + L-Glutamine => 4-amino-4-deoxychorismate + L-Glutamate  (cytosol)
   Genes: WP_018343300.1 and WP_018344913.1

2. 4-aminobenzoate synthase (ADCL), EC 4.1.3.38
   4-amino-4-deoxychorismate => 4-Aminobenzoate + H+ + Pyruvate  (cytosol)
   Genes: WP_018342734.1 or WP_018343875.1

3. Dihydropteroate synthase (DHPS2), EC 2.5.1.15
   4-Aminobenzoate + 6-hydroxymethyl-dihydropterin pyrophosphate => Dihydropteroate + Diphosphate  (cytosol)
   Genes: WP_018344598.1

4. Dihydrofolate synthase (DHFS), EC 6.3.2.17
   ATP + Dihydropteroate + L-Glutamate => ADP + 7,8-Dihydrofolate + H+ + Phosphate  (cytosol)
   Genes: WP_018342109.1 or WP_018344598.1

5. Dihydrofolate reductase (DHFR), EC 1.5.1.3
   7,8-Dihydrofolate + H+ + NADPH <=> NADP+ + 5,6,7,8-Tetrahydrofolate  (cytosol)
   Genes: WP_018343392.1 or WP_083921241.1

6. 1-deoxy-D-xylulose 5-phosphate synthase (DXPS), EC 2.2.1.7
   Glyceraldehyde 3-phosphate + H+ + Pyruvate => CO2 + 1-deoxy-D-xylulose 5-phosphate  (cytosol)
   Genes: WP_018341658.1

7. 1-deoxy-D-xylulose reductoisomerase (DXPRIi), EC 1.1.1.267
   1-deoxy-D-xylulose 5-phosphate + H+ + NADPH => 2-C-methyl-D-erythritol 4-phosphate + NADP+  (cytosol)
   Genes: WP_018344401.1

8. 2-C-methyl-D-erythritol 4-phosphate cytidylyltransferase (MEPCT), EC 2.7.7.60
   2-C-methyl-D-erythritol 4-phosphate + CTP + H+ => 4-(cytidine 5'-diphospho)-2-C-methyl-D-erythritol + Diphosphate  (cytosol)
   Genes: WP_018344483.1

9. 4-(cytidine 5'-diphospho)-2-C-methyl-D-erythritol kinase (CDPMEK), EC 2.7.1.148
   4-(cytidine 5'-diphospho)-2-C-methyl-D-erythritol + ATP => 2-phospho-4-(cytidine 5'-diphospho)-2-C-methyl-D-erythritol + ADP + H+  (cytosol)
   Genes: WP_018342588.1

10. 2-C-methyl-D-erythritol 2,4-cyclodiphosphate synthase (MECDPS), EC 4.6.1.12
   2-phospho-4-(cytidine 5'-diphospho)-2-C-methyl-D-erythritol => 2-C-methyl-D-erythritol 2,4-cyclodiphosphate + CMP  (cytosol)
   Genes: WP_018344578.1

11. 2C-methyl-D-erythritol 2,4 cyclodiphosphate dehydratase (MECDPDH2)
   2-C-methyl-D-erythritol 2,4-cyclodiphosphate + NADH => 1-hydroxy-2-methyl-2-(E)-butenyl 4-diphosphate + H2O + NAD+  (cytosol)
   Genes: WP_018344450.1

12. 1-hydroxy-2-methyl-2-(E)-butenyl 4-diphosphate reductase (dmpp) (DMPPS), EC 1.17.1.2
   H+ + 1-hydroxy-2-methyl-2-(E)-butenyl 4-diphosphate + NADH => Dimethylallyl diphosphate + H2O + NAD+  (cytosol)
   Genes: WP_018341375.1 or WP_018344056.1

13. Dimethylallyltranstransferase (DMATT), EC 2.5.1.1
   Dimethylallyl diphosphate + Isopentenyl diphosphate => Geranyl diphosphate + Diphosphate  (cytosol)
   Genes: WP_018341977.1 or WP_018343780.1

14. Geranyltranstransferase (GRTT), EC 2.5.1.10
   Geranyl diphosphate + Isopentenyl diphosphate => Farnesyl diphosphate + Diphosphate  (cytosol)
   Genes: WP_018341977.1 or WP_018343780.1

15. Heme O synthase (HEMEOS), EC 2.5.1.-
   Farnesyl diphosphate + H2O + Protoheme => Heme O + Diphosphate  (cytosol)
   Genes: WP_018345050.1

16. Octaprenyl pyrophosphate synthase (OCTDPS), EC 2.5.1.90
   Farnesyl diphosphate + 5 Isopentenyl diphosphate => All-trans-Octaprenyl diphosphate + 5 Diphosphate  (cytosol)
   Genes: WP_018343780.1

17. 1,4-dihydroxy-2-naphthoate octaprenyltransferase (DHNAOT4), EC 2.5.1.74
   1,4-Dihydroxy-2-naphthoate + H+ + All-trans-Octaprenyl diphosphate => 2-Demethylmenaquinol 8 + CO2 + Diphosphate  (cytosol)
   Genes: WP_018343523.1

18. S-adenosylmethione:2-demthylmenaquinole methyltransferase (menaquinone 8) (AMMQLT8), EC 2.1.1.163
   2-Demethylmenaquinol 8 + S-Adenosyl-L-methionine => S-Adenosyl-L-homocysteine + H+ + Menaquinol 8  (cytosol)
   Genes: WP_018343400.1 or WP_018344728.1

19. Undecaprenyl diphosphate synthase (UDCPDPS), EC 2.5.1, 2.5.1.31, 2.5.1.
   Farnesyl diphosphate + 8 Isopentenyl diphosphate => 8 Diphosphate + Undecaprenyl diphosphate  (cytosol)
   Genes: WP_018342481.1

20. Isopentenyl-diphosphate D-isomerase (IPDDI), EC 5.3.3.2
   Isopentenyl diphosphate <=> Dimethylallyl diphosphate  (cytosol)
   Genes: WP_018344238.1

21. 1-hydroxy-2-methyl-2-(E)-butenyl 4-diphosphate reductase (ipdp) (IPDPS), EC 1.17.1.2
   H+ + 1-hydroxy-2-methyl-2-(E)-butenyl 4-diphosphate + NADH => H2O + Isopentenyl diphosphate + NAD+  (cytosol)
   Genes: WP_018341375.1 or WP_018344056.1

22. Pyridoxine 5'-phosphate synthase (PDX5PS)
   1-deoxy-D-xylulose 5-phosphate + NAD+ + O-Phospho-4-hydroxy-L-threonine => CO2 + H+ + 2 H2O + NADH + Pyridoxine 5'-phosphate + Phosphate  (cytosol)
   Genes: WP_018343092.1 or (WP_018342473.1 and WP_018343092.1)

23. Pyridoxine 5'-phosphate oxidase (PDX5POi), EC 1.4.3.5
   O2 + Pyridoxine 5'-phosphate => Hydrogen peroxide + Pyridoxal 5'-phosphate  (cytosol)
   Genes: WP_018344951.1

24. D-alanine transaminase (ALATA_D2)
   D-Alanine + Pyridoxal 5'-phosphate => Pyridoxamine 5'-phosphate + Pyruvate  (cytosol)
   Genes: WP_018341732.1

25. Hypothetical enyme (HYPOE), EC 3.1.3.74
   H2O + Pyridoxamine 5'-phosphate => Phosphate + Pyridoxamine  (cytosol)
   Genes: WP_018343572.1

26. Pyridoxamine 5'-phosphate oxidase (PYAM5PO), EC 1.4.3.5
   H2O + O2 + Pyridoxamine 5'-phosphate => Hydrogen peroxide + Ammonium + Pyridoxal 5'-phosphate  (cytosol)
   Genes: WP_018344951.1

27. Alanine transaminase (ALATA_L2)
   L-Alanine + Pyridoxal 5'-phosphate => Pyridoxamine 5'-phosphate + Pyruvate  (cytosol)
   Genes: WP_018341732.1

28. Pyridoxal 5-phosphate phosphatase (PYDXPP), EC 3.1.3.74
   H2O + Pyridoxal 5'-phosphate => Phosphate + Pyridoxal  (cytosol)
   Genes: WP_018342573.1 or WP_018343572.1

29. Pyridoxal kinase (PYDXK), EC 2.7.1.35
   ATP + Pyridoxal => ADP + H+ + Pyridoxal 5'-phosphate  (cytosol)

30. Pyridoxine 5-phosphate phosphatase (PDXPP), EC 3.1.3.74
   H2O + Pyridoxine 5'-phosphate => Phosphate + Pyridoxine  (cytosol)
   Genes: WP_018342573.1 or WP_018343572.1

31. Thiazole phosphate synthesis (THZPSN3)
   ATP + Dehydroglycine + 1-deoxy-D-xylulose 5-phosphate + H+ + IscS with bound sulfur + NADPH => 4-Methyl-5-(2-phosphoethyl)-thiazole + AMP + CO2 + 2 H2O + IscS sulfur acceptor protein + NADP+ + Diphosphate  (cytosol)

32. Thiamine-phosphate diphosphorylase (TMPPP), EC 2.5.1.3
   2-Methyl-4-amino-5-hydroxymethylpyrimidine diphosphate + 4-Methyl-5-(2-phosphoethyl)-thiazole + H+ => Diphosphate + Thiamin monophosphate  (cytosol)
   Genes: WP_018342839.1 or WP_018342840.1 or WP_018342845.1

33. Thiamine-phosphate kinase (TMPK), EC 2.7.4.16
   ATP + Thiamin monophosphate => ADP + Thiamine diphosphate  (cytosol)
   Genes: WP_018343553.1

34. 2-oxoglutarate decarboxylase (OXGDC2), EC 4.1.1.71
   2-Oxoglutarate + H+ + Thiamine diphosphate => CO2 + Succinate semialdehyde-thiamin diphosphate anion  (cytosol)

35. 2-succinyl-6-hydroxy-2,4-cyclohexadiene 1-carboxylate synthase (SHCHCS2)
   Isochorismate + Succinate semialdehyde-thiamin diphosphate anion => 2-Succinyl-6-hydroxy-2,4-cyclohexadiene-1-carboxylate + Pyruvate + Thiamine diphosphate  (cytosol)
   Genes: WP_018344966.1

36. O-succinylbenzoate-CoA synthase (SUCBZS), EC 4.2.1.113
   2-Succinyl-6-hydroxy-2,4-cyclohexadiene-1-carboxylate => H2O + O-Succinylbenzoate  (cytosol)
   Genes: WP_018343657.1 or WP_018345118.1

37. O-succinylbenzoate-CoA ligase (SUCBZL), EC 6.2.1.26
   ATP + CoA + O-Succinylbenzoate => AMP + Diphosphate + O-Succinylbenzoyl-CoA  (cytosol)
   Genes: WP_018343911.1

38. Naphthoate synthase (NPHS), EC 4.1.3.36
   O-Succinylbenzoyl-CoA => CoA + 1,4-Dihydroxy-2-naphthoate  (cytosol)
   Genes: WP_018343935.1

39. ISC Cysteine desulfuration (ICYSDS)
   L-Cysteine + IscS sulfur acceptor protein => L-Alanine + IscS with bound sulfur  (cytosol)
   Genes: WP_018341855.1

40. Glutamyl-tRNA synthetase (GLUTRS), EC 6.1.1.24
   ATP + L-Glutamate + TRNA (Glu) => AMP + L-Glutamyl-tRNA(Glu) + Diphosphate  (cytosol)
   Genes: WP_018342441.1

41. Glutamyl-tRNA reductase (GLUTRR), EC 1.2.1.70
   L-Glutamyl-tRNA(Glu) + H+ + NADPH => L-Glutamate 1-semialdehyde + NADP+ + TRNA (Glu)  (cytosol)
   Genes: WP_018343532.1

42. Glutamate-1-semialdehyde aminotransferase (G1SAT), EC 5.4.3.8
   L-Glutamate 1-semialdehyde <=> 5-Amino-4-oxopentanoate  (cytosol)
   Genes: WP_018342980.1

43. Porphobilinogen synthase (PPBNGS), EC 4.2.1.24
   2 5-Amino-4-oxopentanoate => H+ + 2 H2O + Porphobilinogen  (cytosol)
   Genes: WP_026209799.1

44. Hydroxymethylbilane synthase (HMBS), EC 4.3.1.8
   H2O + 4 Porphobilinogen => Hydroxymethylbilane + 4 Ammonium  (cytosol)
   Genes: WP_018342008.1

45. Uroporphyrinogen-III synthase (UPP3S), EC 4.2.1.75
   Hydroxymethylbilane => H2O + Uroporphyrinogen III  (cytosol)
   Genes: WP_018342297.1 or WP_018343171.1

46. Uroporphyrinogen methyltransferase (UPP3MT), EC 2.1.1.107
   2 S-Adenosyl-L-methionine + Uroporphyrinogen III => 2 S-Adenosyl-L-homocysteine + Dihydrosirohydrochlorin + H+  (cytosol)
   Genes: WP_018342297.1

47. Sirohydrochlorin dehydrogenase (NAD) (SHCHD2), EC 1.3.1.76
   Dihydrosirohydrochlorin + NAD+ => H+ + NADH + Sirohydrochlorin  (cytosol)
   Genes: WP_018342297.1

48. Sirohydrochlorin ferrochelatase (SHCHF), EC 4.99.1.4
   Fe2+ + Sirohydrochlorin => 3 H+ + Siroheme  (cytosol)
   Genes: WP_018342297.1

49. Uroporphyrinogen decarboxylase (uroporphyrinogen III) (UPPDC1), EC 4.1.1.37
   4 H+ + Uroporphyrinogen III => 4 CO2 + Coproporphyrinogen III  (cytosol)
   Genes: WP_018344348.1

50. Coproporphyrinogen oxidase (O2 required) (CPPPGO), EC 1.3.3.3
   Coproporphyrinogen III + 2 H+ + O2 => 2 CO2 + 2 H2O + Protoporphyrinogen IX  (cytosol)
   Genes: WP_018344026.1 or WP_026209702.1

51. Protoporphyrinogen oxidase (aerobic) (PPPGO), EC 1.3.3.4
   1.5 O2 + Protoporphyrinogen IX => 3 H2O + Protoporphyrin  (cytosol)
   Genes: WP_018343138.1

52. Ferrochelatase (FCLT), EC 4.99.1.1
   Fe2+ + Protoporphyrin => 2 H+ + Protoheme  (cytosol)
   Genes: WP_018341847.1

53. Oxygen Independent coproporphyrinogen-III oxidase (CPPPGO2), EC 1.3.99.22
   2 S-Adenosyl-L-methionine + Coproporphyrinogen III => 2 CO2 + 2 5'-Deoxyadenosine + 2 L-Methionine + Protoporphyrinogen IX  (cytosol)
   Genes: WP_018342346.1

54. 5'-deoxyadenosine nuclosidase (5DOAN)
   5'-Deoxyadenosine + H2O => 5'-deoxyribose + Adenine  (cytosol)
   Genes: WP_018344106.1

55. O-Phospho-4-hydroxy-L-threonine:2-oxoglutarate aminotransferase (OHPBAT), EC 2.6.1.52
   L-Glutamate + 2-Oxo-3-hydroxy-4-phosphobutanoate <=> 2-Oxoglutarate + O-Phospho-4-hydroxy-L-threonine  (cytosol)
   Genes: WP_018342920.1 or WP_018344738.1

56. 4-Hydroxy-L-threonine synthase (4HTHRS), EC 4.2.3.1
   H2O + O-Phospho-4-hydroxy-L-threonine => 4-Hydroxy-L-threonine + Phosphate  (cytosol)
   Genes: WP_018341389.1

57. 4-Hydroxy-L-threonine kinase (4HTHRK), EC 2.7.1
   4-Hydroxy-L-threonine + ATP => ADP + H+ + O-Phospho-4-hydroxy-L-threonine  (cytosol)

58. S-adenosylmethione:2-demethylmenaquinone methyltransferase (AMMQT8_2)
   2-Demethylmenaquinone 8 + S-Adenosyl-L-methionine => S-Adenosyl-L-homocysteine + H+ + Menaquinone 8  (cytosol)
   Genes: WP_018343400.1

59. 4-amino-2-methyl-5-phosphomethylpyrimidine synthetase (AMPMS)
   5-amino-1-(5-phospho-D-ribosyl)imidazole + H2O => 4-Amino-2-methyl-5-phosphomethylpyrimidine + 2 Formate + 4 H+  (cytosol)
   Genes: WP_018342838.1

60. Phosphomethylpyrimidine kinase (PMPK), EC 2.7.4.7
   4-Amino-2-methyl-5-phosphomethylpyrimidine + ATP => 2-Methyl-4-amino-5-hydroxymethylpyrimidine diphosphate + ADP  (cytosol)
   Genes: WP_018342839.1

61. 4-amino-2-methyl-5-phosphomethylpyrimidine synthetase (AMPMS2)
   5-amino-1-(5-phospho-D-ribosyl)imidazole + H2O + NAD+ => 4-Amino-2-methyl-5-phosphomethylpyrimidine + 2 Formate + 3 H+ + NADH  (cytosol)
   Genes: WP_018342838.1

62. Aspartate 1-decarboxylase (ASP1DC), EC 4.1.1.15
   L-Aspartate + H+ => Beta-Alanine + CO2  (cytosol)
   Genes: WP_018341458.1

63. Pantothenate synthase (PANTS), EC 6.3.2.1
   Beta-Alanine + ATP + (R)-Pantoate => AMP + H+ + (R)-Pantothenate + Diphosphate  (cytosol)
   Genes: WP_018341457.1

64. Pantothenate kinase (PNTK), EC 2.7.1.33
   ATP + (R)-Pantothenate => D-4'-Phosphopantothenate + ADP + H+  (cytosol)
   Genes: WP_018343499.1

65. Phosphopantothenate-cysteine ligase (PPNCL2), EC 6.3.2.5
   D-4'-Phosphopantothenate + CTP + L-Cysteine => N-((R)-4-Phosphopantothenoyl)-L-cysteine + CMP + H+ + Diphosphate  (cytosol)
   Genes: WP_018344416.1

66. Phosphopantothenoylcysteine decarboxylase (PPCDC), EC 4.1.1.36
   N-((R)-4-Phosphopantothenoyl)-L-cysteine + H+ => CO2 + Pantetheine 4'-phosphate  (cytosol)
   Genes: WP_018344416.1

67. Pantetheine-phosphate adenylyltransferase (PTPATi), EC 2.7.7.3
   ATP + H+ + Pantetheine 4'-phosphate => Dephospho-CoA + Diphosphate  (cytosol)
   Genes: WP_018344846.1

68. Dephospho-CoA kinase (DPCOAK), EC 2.7.1.24
   ATP + Dephospho-CoA => ADP + CoA + H+  (cytosol)
   Genes: WP_018343635.1

69. L-aspartate oxidase (ASPO5), EC 1.5.99
   L-Aspartate + Fumarate => H+ + Iminoaspartate + Succinate  (cytosol)

70. Quinolinate synthase (QULNS), EC 2.5.1.72
   Dihydroxyacetone phosphate + Iminoaspartate => 2 H2O + Phosphate + Quinolinate  (cytosol)

71. Nicotinate-nucleotide diphosphorylase (carboxylating) (NNDPR), EC 2.4.2.19
   2 H+ + 5-Phospho-alpha-D-ribose 1-diphosphate + Quinolinate => CO2 + Nicotinate D-ribonucleotide + Diphosphate  (cytosol)
   Genes: WP_018341565.1

72. Biotin synthase (ala-L producing) (BTS2)
   L-Cysteine + Dethiobiotin => L-Alanine + Biotin + 2 H+  (cytosol)
   Genes: WP_018343604.1

73. Biotin synthase (BTS3r), EC 2.8.1.6
   Dethiobiotin + 2 Sulfur <=> Biotin + Hydrogen sulfide  (cytosol)

74. Biotin synthase (BTS4), EC 2.8.1.6
   S-Adenosyl-L-methionine + Dethiobiotin + Sulfur => Biotin + 5'-Deoxyadenosine + H+ + L-Methionine  (cytosol)
   Genes: WP_018343604.1

75. 3,4-Dihydroxy-2-butanone-4-phosphate synthase (DB4PS), EC 4.1.99.12
   D-Ribulose 5-phosphate => 3,4-dihydroxy-2-butanone 4-phosphate + Formate + H+  (cytosol)
   Genes: WP_018342990.1

76. Riboflavin synthase (RBFSa), EC 2.5.1.78
   4-(1-D-Ribitylamino)-5-aminouracil + 3,4-dihydroxy-2-butanone 4-phosphate => 6,7-Dimethyl-8-(1-D-ribityl)lumazine + 2 H2O + Phosphate  (cytosol)
   Genes: WP_018341576.1 or WP_018344030.1 or (WP_018341576.1 and WP_018344030.1)

77. Riboflavin synthase (RBFSb), EC 2.5.1.9
   2 6,7-Dimethyl-8-(1-D-ribityl)lumazine => 4-(1-D-Ribitylamino)-5-aminouracil + Riboflavin  (cytosol)
   Genes: WP_018341576.1 or (WP_018341576.1 and WP_018344030.1)

78. Riboflavin kinase (RBFK), EC 2.7.1.26
   ATP + Riboflavin => ADP + FMN + H+  (cytosol)
   Genes: WP_018342972.1

79. FMN adenylyltransferase (FMNAT), EC 2.7.7.2
   ATP + FMN + H+ => FAD + Diphosphate  (cytosol)
   Genes: WP_018342972.1

80. FMN reductase (FMNRx), EC 1.5.1.42
   FMN + H+ + NADH => Reduced FMN + NAD+  (cytosol)
   Genes: WP_018341849.1 or WP_018344976.1

81. FMN reductase (FMNRx2), EC 1.5.1.39
   FMN + H+ + NADPH => Reduced FMN + NADP+  (cytosol)
   Genes: WP_018344976.1

82. Erythrose 4-phosphate dehydrogenase (E4PD), EC 1.2.1.72
   D-Erythrose 4-phosphate + H2O + NAD+ <=> 4-Phospho-D-erythronate + 2 H+ + NADH  (cytosol)
   Genes: WP_018342410.1 or WP_018342849.1

83. Erythronate 4-phosphate (4per) dehydrogenase (PERD), EC 1.1.1.290
   4-Phospho-D-erythronate + NAD+ <=> H+ + NADH + 2-Oxo-3-hydroxy-4-phosphobutanoate  (cytosol)
   Genes: WP_018343095.1

84. GDP diphosphokinase (GDPDPK), EC 2.7.6.5
   ATP + GDP => AMP + H+ + Guanosine 3',5'-bis(diphosphate)  (cytosol)
   Genes: WP_018343429.1 or WP_018345023.1

85. Guanosine-3',5'-bis(diphosphate) 3'-diphosphatase (PPGPPDP), EC 3.1.7.2
   H2O + Guanosine 3',5'-bis(diphosphate) => GDP + Diphosphate  (cytosol)
   Genes: WP_018343429.1 or WP_033417427.1

86. Glutathione oxidoreductase (GTHOr), EC 1.8.1.7
   Oxidized glutathione + H+ + NADPH <=> 2 Reduced glutathione + NADP+  (cytosol)

87. GTP cyclohydrolase I (GTPCI), EC 3.5.4.16
   GTP + H2O => 2-Amino-4-hydroxy-6-(erythro-1,2,3-trihydroxypropyl)dihydropteridine triphosphate + Formate + H+  (cytosol)
   Genes: WP_018343189.1 or WP_026209671.1

88. Dihydroneopterin triphosphate pyrophosphatase (DNTPPA), EC 3.6.1.67
   2-Amino-4-hydroxy-6-(erythro-1,2,3-trihydroxypropyl)dihydropteridine triphosphate + H2O => Dihydroneopterin monophosphate + H+ + Diphosphate  (cytosol)
   Genes: WP_018342354.1 or WP_018343815.1 or WP_018344484.1 or WP_018344667.1

89. Dihydroneopterin monophosphate dephosphorylase (DNMPPA), EC 3.6.1.-
   Dihydroneopterin monophosphate + H2O => Dihydroneopterin + Phosphate  (cytosol)
   Genes: WP_018342354.1 or WP_018343815.1

90. Dihydroneopterin aldolase reversible (DHNPA2r), EC 4.1.2.25
   Dihydroneopterin <=> 6-hydroxymethyl dihydropterin + Glycolaldehyde  (cytosol)
   Genes: WP_018342194.1

91. 6-hydroxymethyl-dihydropterin pyrophosphokinase (HPPK2), EC 2.7.6.3
   6-hydroxymethyl dihydropterin + ATP => 6-hydroxymethyl-dihydropterin pyrophosphate + AMP + H+  (cytosol)
   Genes: WP_018343602.1

92. GTP cyclohydrolase II (25drapp) (GTPCII2), EC 3.5.4.25
   GTP + 3 H2O => 2,5-Diamino-6-(ribosylamino)-4-(3H)-pyrimidinone 5'-phosphate + Formate + 2 H+ + Diphosphate  (cytosol)
   Genes: WP_018342990.1

93. Diaminohydroxyphosphoribosylaminopryrimidine deaminase (25drapp) (DHPPDA2), EC 3.5.4.26
   2,5-Diamino-6-(ribosylamino)-4-(3H)-pyrimidinone 5'-phosphate + H+ + H2O => 5-Amino-6-(5'-phosphoribosylamino)uracil + Ammonium  (cytosol)
   Genes: WP_018343137.1

94. 5-amino-6-(5-phosphoribosylamino)uracil reductase (APRAUR), EC 1.1.1.193
   5-Amino-6-(5'-phosphoribosylamino)uracil + H+ + NADPH => 5-Amino-6-(5'-phosphoribitylamino)uracil + NADP+  (cytosol)
   Genes: WP_018343137.1 or (WP_018341576.1 and WP_018344030.1)

95. Pyrimidine phosphatase (PMDPHT), EC 3.1.3.-
   5-Amino-6-(5'-phosphoribitylamino)uracil + H2O => 4-(1-D-Ribitylamino)-5-aminouracil + Phosphate  (cytosol)
   Genes: WP_018341576.1 and WP_018344030.1

96. GTP diphosphokinase (GTPDPK), EC 2.7.6.5
   ATP + GTP => AMP + Guanosine 3'-diphosphate 5'-triphosphate + H+  (cytosol)
   Genes: WP_018343429.1 or WP_018345023.1

97. Guanosine 3'-diphosphate 5'-triphosphate 3'-diphosphatase (GDPTPDP), EC 3.1.7.2
   Guanosine 3'-diphosphate 5'-triphosphate + H2O => GTP + Diphosphate  (cytosol)
   Genes: WP_018343429.1 or WP_033417427.1

98. Hydroxymethylpyrimidine kinase (ATP) (HMPK1), EC 2.7.1.49
   4-Amino-5-hydroxymethyl-2-methylpyrimidine + ATP => 4-Amino-2-methyl-5-phosphomethylpyrimidine + ADP + H+  (cytosol)
   Genes: WP_018342839.1

99. Isochorismate synthase (ICHORS), EC 5.4.4.2
   Chorismate <=> Isochorismate  (cytosol)
   Genes: WP_018344967.1

100. Lipoyl(octanoyl) transferase (LIPOCT)
   H+ + Octanoyl-ACP (n-C8:0ACP) => Acyl carrier protein + Octanoate (protein bound)  (cytosol)
   Genes: WP_018341981.1

101. Lipoate synthase (LIPOS)
   [4Fe-4S] iron-sulfur cluster + 2 S-Adenosyl-L-methionine + H+ + NAD+ + Octanoate (protein bound) => [2Fe-2S] iron-sulfur cluster + 2 5'-Deoxyadenosine + 2 Fe2+ + Lipoate (protein bound) + 2 L-Methionine + NADH  (cytosol)
   Genes: WP_018344586.1

102. Biotin synthase (BTS5)
   [2Fe-2S] iron-sulfur cluster + S-Adenosyl-L-methionine + Dethiobiotin => [2Fe-1S] desulfurated iron-sulfur cluster + Biotin + 5'-Deoxyadenosine + H+ + L-Methionine  (cytosol)
   Genes: WP_018343604.1

103. SUF [2Fe-2S] regeneration (S2FE2SR)
   [2Fe-1S] desulfurated iron-sulfur cluster + ATP + H2O + SufBCD scaffold complex + SufSE with bound sulfur => ADP + 5 H+ + Phosphate + SufBCD with bound [2Fe-2S] cluster + SufSE sulfur acceptor complex  (cytosol)
   Genes: WP_018342941.1 and WP_018342942.1 and WP_018342943.1 and WP_018342944.1 and WP_018342945.1

104. SUF [2Fe-2S] Synthesis II (S2FE2SS2)
   ATP + FADH2 + 2 Fe2+ + H2O + SufBCD with bound [2Fe-2S] cluster + 2 SufSE with bound sulfur => ADP + FAD + 7 H+ + Phosphate + SufBCD with two bound [2Fe-2S] clusters + 2 SufSE sulfur acceptor complex  (cytosol)

105. SUF [4Fe-4S] Reduction (S4FE4SR)
   FADH2 + 2 H+ + SufBCD with two bound [2Fe-2S] clusters => FAD + SufBCD with bound [4Fe-4S] cluster  (cytosol)
   Genes: WP_018342941.1 and WP_018342942.1 and WP_018342943.1

106. SUF [4Fe-4S] Transfer (S4FE4ST)
   4 H+ + SufBCD with bound [4Fe-4S] cluster => [4Fe-4S] iron-sulfur cluster + SufBCD scaffold complex  (cytosol)

107. Iron-sulfur cluster damage (peroxide, spontaneous) (FESD1s)
   2 [4Fe-4S] iron-sulfur cluster + 2 H+ + Hydrogen peroxide => 2 [3Fe-4S] damaged iron-sulfur cluster + 2 Fe3+ + 2 H2O  (cytosol)
   Genes: none (spontaneous)

108. Iron-sulfur cluster repair (FESR)
   [3Fe-4S] damaged iron-sulfur cluster + Fe2+ => [4Fe-4S] iron-sulfur cluster  (cytosol)
   Genes: WP_018344266.1

109. SUF Cysteine desulfuration (SCYSDS)
   L-Cysteine + SufSE sulfur acceptor complex => L-Alanine + SufSE with bound sulfur  (cytosol)
   Genes: WP_018342944.1 and WP_018342945.1

110. 3-methyl-2-oxobutanoate hydroxymethyltransferase (MOHMT), EC 2.1.2.11
   3-Methyl-2-oxobutanoate + H2O + 5,10-Methylenetetrahydrofolate => 2-Dehydropantoate + 5,6,7,8-Tetrahydrofolate  (cytosol)
   Genes: WP_018344592.1

111. 2-dehydropantoate 2-reductase (DPR), EC 1.1.1.169
   2-Dehydropantoate + H+ + NADPH => NADP+ + (R)-Pantoate  (cytosol)
   Genes: WP_018343231.1

112. NAD diphosphatase (NADDP), EC 3.6.1.9
   H2O + NAD+ => AMP + 2 H+ + NMN  (cytosol)
   Genes: WP_018342745.1

113. Nicotinamide-nucleotide adenylyltransferase (NMNAT), EC 2.7.7.18
   ATP + H+ + NMN => NAD+ + Diphosphate  (cytosol)
   Genes: WP_018344144.1

114. NAD kinase (NADK), EC 2.7.1.23
   ATP + NAD+ => ADP + H+ + NADP+  (cytosol)
   Genes: WP_018342478.1

115. NAD synthase (nh3) (NADS1), EC 6.3.1.5
   ATP + Deamino-NAD+ + Ammonium => AMP + H+ + NAD+ + Diphosphate  (cytosol)
   Genes: WP_018343655.1

116. Nmn hydrolysis (NMNR), EC 3.1.3.5
   H2O + NMN => Phosphate + N Ribosylnicotinamide C11H15N2O5  (extracellular space)
   Genes: WP_026209585.1

117. Ribosylnicotinamide kinase (RNMK), EC 2.7.1.22
   ATP + N Ribosylnicotinamide C11H15N2O5 => ADP + H+ + NMN  (cytosol)

118. Tyrosine lyase (TYRL), EC 4.1.99.19
   S-Adenosyl-L-methionine + NADPH + L-Tyrosine => P-Cresol + 5'-Deoxyadenosine + Dehydroglycine + H+ + L-Methionine + NADP+  (cytosol)
   Genes: WP_018342841.1